Dimethylallyl diphosphate biosynthesis in Saonia flava

Class: Isoprenoid biosynthesis. Proteins placed by automatic annotation (unreviewed entries).

Other members. Genes: GGR42_001099 (A0A846QTT1)
